Organism: Mus musculus (translated from human by orthology)
Evidence: text mining, prediction, high-throughput screens or automatic expansion of pathway diagrams; not curated as such by hand

Text-mined or predicted regulation:
1. Spi1 (Transcription factor PU.1) induces transcription of [this gene product] [ExTRI; PMID 16093364]
2. Transcription factors without a cited paper, each regulates transcription of [this gene product]: Egr1, Gata3, Tfap2c [PAZAR, DoRothEA confidence D]; Foxa1 [ARACNe-GTEx, PAZAR, DoRothEA confidence D]

Target: Pip
Identifier: P02816
Protein name: Prolactin-inducible protein homolog